# beta-Alanine metabolism - Amyelois transitella (navel orangeworm)
KEGG pathway atra00410
Organism: Amyelois transitella (navel orangeworm) (Eukaryotes > Animals > Insects > Lepidoptera)
The steps and any description are KEGG's general ones. This genome's genes are matched to them by orthology.
Only part of this genome's gene assignments is listed here.
Class: Metabolism > Metabolism of other amino acids

Malonate semialdehyde pathway, propanoyl-CoA => acetyl-CoA (module M00013, complete in this genome)
1. Propanoyl-CoA <=> Propenoyl-CoA. Electron-transferring flavoprotein + Propanoyl-CoA <=> Reduced electron-transferring flavoprotein + Propenoyl-CoA (R04432, EC 1.3.8.1). Catalysed by butyryl-CoA dehydrogenase: Arc42 (106137098).
2. Propenoyl-CoA <=> 3-Hydroxypropionyl-CoA. 3-Hydroxypropionyl-CoA <=> Propenoyl-CoA + H2O (R03045, EC 4.2.1.17). Catalysed by enoyl-CoA hydratase: Echs1 (106142489); enoyl-CoA hydratase / long-chain 3-hydroxyacyl-CoA dehydrogenase: Mtpalpha (106133640).
3. 3-Hydroxypropionyl-CoA <=> 3-Hydroxypropanoate. 3-Hydroxypropanoate + CoA <=> 3-Hydroxypropionyl-CoA + H2O (R03158, EC 3.1.2.4). Catalysed by 3-hydroxyisobutyryl-CoA hydrolase: Hibch (106132491).
4. 3-Hydroxypropanoate <=> 3-Oxopropanoate. 3-Hydroxypropanoate + NAD+ <=> 3-Oxopropanoate + NADH + H+ (R01608, EC 1.1.1.59). Catalysed by 3-hydroxyisobutyrate/3-hydroxypropionate dehydrogenase: hibadh (106142661).
5. 3-Oxopropanoate => Acetyl-CoA. 3-Oxopropanoate + CoA + NAD+ <=> Acetyl-CoA + CO2 + NADH + H+ (R00705, EC 1.2.1.18, 1.2.1.27). Catalysed by malonate-semialdehyde dehydrogenase (acetylating) / methylmalonate-semialdehyde dehydrogenase: 106139510. Alternatively: 3-Oxopropanoate + CoA + NADP+ <=> Acetyl-CoA + CO2 + NADPH + H+ (R00706, EC 1.2.1.18). Catalysed by malonate-semialdehyde dehydrogenase (acetylating) / methylmalonate-semialdehyde dehydrogenase: 106139510.

Further reactions
beta-Alanine <=> 3-Oxopropanoate. beta-Alanine + 2-Oxoglutarate <=> 3-Oxopropanoate + L-Glutamate (R00908, EC 2.6.1.19). Catalysed by 4-aminobutyrate aminotransferase / (S)-3-amino-2-methylpropionate transaminase: Gabat (106131898).
Carnosine => beta-Alanine + L-Histidine. Carnosine + H2O <=> beta-Alanine + L-Histidine (R01166, EC 3.4.13.18). Catalysed by cytosolic nonspecific dipeptidase: Cndp2 (106138739).
L-Aspartate => beta-Alanine. L-Aspartate <=> beta-Alanine + CO2 (R00489, EC 4.1.1.15). Catalysed by glutamate decarboxylase: Gad1 (106137457).
5,6-Dihydrouracil <=> Uracil. 5,6-Dihydrouracil + NADP+ <=> Uracil + NADPH + H+ (R00978, EC 1.3.1.2). Catalysed by dihydropyrimidine dehydrogenase (NADP+): su(r) (106142555).
5,6-Dihydrouracil <=> 3-Ureidopropionate. 5,6-Dihydrouracil + H2O <=> 3-Ureidopropionate (R02269, EC 3.5.2.2). Catalysed by dihydropyrimidinase: CRMP (106137145).
3-Aminopropanal => beta-Alanine. 3-Aminopropanal + NAD+ + H2O <=> beta-Alanine + NADH + H+ (R00904, EC 1.2.1.3). Catalysed by aldehyde dehydrogenase family 7 member A1: Aldh7A1 (106138956).
4-Aminobutyraldehyde => 4-Aminobutanoate. 4-Aminobutyraldehyde + NAD+ + H2O <=> 4-Aminobutanoate + NADH + H+ (R02549, EC 1.2.1.3). Catalysed by aldehyde dehydrogenase family 7 member A1: Aldh7A1.

Modules complete in this genome
Pyrimidine degradation, uracil => beta-alanine, thymine => 3-aminoisobutanoate (M00046)
Malonate semialdehyde pathway, propanoyl-CoA => acetyl-CoA (M00013)
